A KEGG organism pathway
Organism: Frateuria soli (Prokaryotes > Bacteria > other Gammaproteobacteria > Frateuria)
The steps and any description are KEGG's general ones. This genome's genes are matched to them by orthology.

Reactions
* Sulfate <=> Adenylyl sulfate. ATP + Sulfate <=> Diphosphate + Adenylyl sulfate (R00529, EC 2.7.7.4). Catalysed by bifunctional enzyme CysN/CysC: cysN (LQ771_01315), cysC (LQ771_09795); sulfate adenylyltransferase subunit 2: cysD (LQ771_01310), cysD (LQ771_09800); sulfate adenylyltransferase: sat (LQ771_08510).
* Adenylyl sulfate => 3'-Phosphoadenylyl sulfate. ATP + Adenylyl sulfate <=> ADP + 3'-Phosphoadenylyl sulfate (R00509, EC 2.7.1.25). Catalysed by bifunctional enzyme CysN/CysC: cysN, cysC.
* 3-(Methylthio)propanoyl-CoA => 3-(Methylthio)acryloyl-CoA. 3-(Methylthio)propanoyl-CoA + Acceptor <=> 3-(Methylthio)acryloyl-CoA + Reduced acceptor (R11130, EC 1.3.99.41). Catalysed by 3-(methylsulfanyl)propanoyl-CoA dehydrogenase: LQ771_11725.
* O-Acetyl-L-serine + Hydrogen sulfide => L-Cysteine. O-Acetyl-L-serine + Hydrogen sulfide <=> L-Cysteine + Acetate (R00897, EC 2.5.1.47). Catalysed by cysteine synthase: LQ771_06310, cysK (LQ771_08505).
* Thiosulfate => Tetrathionate. 2 Thiosulfate + 2 Ferricytochrome c <=> Tetrathionate + 2 Ferrocytochrome c (R00029, EC 1.8.2.2). Catalysed by thiosulfate dehydrogenase: LQ771_02815, LQ771_06905.
* 3'-Phosphoadenylyl sulfate => Adenylyl sulfate. 3'-Phosphoadenylyl sulfate + H2O <=> Adenylyl sulfate + Orthophosphate (R00508, EC 3.1.3.7). Catalysed by 3'(2'), 5'-bisphosphate nucleotidase: cysQ (LQ771_03650).
* O-Succinyl-L-homoserine + Hydrogen sulfide => Succinate + L-Homocysteine. O-Succinyl-L-homoserine + Hydrogen sulfide <=> L-Homocysteine + Succinate (R01288, EC 2.5.1.48). Catalysed by cystathionine gamma-synthase: metB (LQ771_11895).
* Hydrogen sulfide => Polysulfide. n Hydrogen sulfide + n Quinone <=> Polysulfide + n Hydroquinone (R10152, EC 1.8.5.4). Catalysed by sulfide:quinone oxidoreductase: LQ771_07150.
* Methanethiol => Dimethyl sulfide. S-Adenosyl-L-methionine + Methanethiol <=> S-Adenosyl-L-homocysteine + Dimethyl sulfide (R11546, EC 2.1.1.334). Catalysed by methanethiol S-methyltransferase: LQ771_13285.
* Thiosulfate => Sulfite. Thiosulfate + Cyanide ion <=> Sulfite + Thiocyanate (R01931, EC 2.8.1.1). Catalysed by thiosulfate/3-mercaptopyruvate sulfurtransferase: LQ771_04260.
* L-Homoserine => O-Succinyl-L-homoserine. Succinyl-CoA + L-Homoserine <=> CoA + O-Succinyl-L-homoserine (R01777, EC 2.3.1.46). Catalysed by homoserine O-acetyltransferase/O-succinyltransferase: LQ771_06560, LQ771_11900.

Other genes on the map
* LQ771_04925: sulfate ABC transporter substrate-binding protein [K23163]
* cysT (LQ771_04920): sulfate ABC transporter permease subunit CysT [K02046]
* cysW (LQ771_04915): sulfate ABC transporter permease subunit CysW [K02047]

The pathway described above: Sulfur metabolism - Frateuria soli
KEGG pathway fsg00920
Class: Metabolism > Energy metabolism
